LPS core biosynthesis in Fibrobacter intestinalis

Class: Bacterial outer membrane biogenesis. Proteins placed by automatic annotation (unreviewed entries).

Member: lipid IVA 3-deoxy-D-manno-octulosonic acid transferase (EC 2.4.99.12). Genes: SAMN05720469_11215 (A0A1M6U225)
  lipid IVA (E. coli) + CMP-3-deoxy-beta-D-manno-octulosonate = alpha-Kdo-(2->6)-lipid IVA (E. coli) + CMP + H(+) [RHEA:28066]
